# Selenocompound metabolism - Staphylococcus saprophyticus
KEGG pathway ssp00450
Organism: Staphylococcus saprophyticus (Prokaryotes > Bacteria > Bacilli > Staphylococcus)
The steps and any description are KEGG's general ones. This genome's genes are matched to them by orthology.
Class: Metabolism > Metabolism of other amino acids

Reactions:
* L-Selenocysteine => L-Alanine + Hydrogen selenide. L-Selenocysteine + Reduced acceptor <=> Hydrogen selenide + L-Alanine + Acceptor (R03599, EC 4.4.1.16). Catalysed by cysteine desulfurase / selenocysteine lyase: SSP1859.
* Selenate => Adenylyl selenate. ATP + Selenate <=> Diphosphate + Adenylyl selenate (R04929, EC 2.7.7.4). Catalysed by sulfate adenylyltransferase: SSP2402.
* L-Selenocysteine => L-Selenocystathionine. O-Phosphorylhomoserine + L-Selenocysteine <=> L-Selenocystathionine + Orthophosphate (R04944, EC 2.5.1.48). Catalysed by cystathionine gamma-synthase: SSP2413.
* L-Selenocystathionine => Selenohomocysteine. L-Selenocystathionine + H2O <=> Selenohomocysteine + Ammonia + Pyruvate (R04941, EC 4.4.1.13). Catalysed by cysteine-S-conjugate beta-lyase: SSP2414.
* Selenohomocysteine => L-Selenomethionine. Selenohomocysteine + 5-Methyltetrahydropteroyltri-L-glutamate <=> L-Selenomethionine + Tetrahydropteroyltri-L-glutamate (R09365, EC 2.1.1.13, 2.1.1.14). Catalysed by 5-methyltetrahydropteroyltriglutamate--homocysteine methyltransferase: SSP2416; methionine synthase / methylenetetrahydrofolate reductase (NADH): SSP2415.
* L-Selenomethionine => Selenomethionyl-tRNA(Met). ATP + L-Selenomethionine + tRNA(Met) <=> AMP + Diphosphate + Selenomethionyl-tRNA(Met) (R04773, EC 6.1.1.10). Catalysed by methionyl-tRNA synthetase: SSP2266.
* L-Selenocysteine => L-Selenocystathionine. O-Succinyl-L-homoserine + L-Selenocysteine <=> L-Selenocystathionine + Succinate (R04946, EC 2.5.1.48). Catalysed by cystathionine gamma-synthase: SSP2413.
* Selenite => Hydrogen selenide. Hydrogen selenide + 3 NADP+ + 3 H2O <=> Selenite + 3 NADPH + 5 H+ (R03596, EC 1.8.1.9). Catalysed by thioredoxin reductase (NADPH): SSP1953.
* Methylselenic acid => Methaneselenol. 2 NADPH + 2 H+ + Methylselenic acid <=> 2 NADP+ + 2 H2O + Methaneselenol (R09372, EC 1.8.1.9). Catalysed by thioredoxin reductase (NADPH): SSP1953.
